Organism: Microbacterium lushaniae. Proteins placed by automatic annotation (unreviewed entries).

Member: tRNA (guanine(46)-N(7))-methyltransferase (EC 2.1.1.33). Genes: trmB (F6J85_05175, A0A5J6L232)
  guanosine(46) in tRNA + S-adenosyl-L-methionine = N(7)-methylguanosine(46) in tRNA + S-adenosyl-L-homocysteine [RHEA:42708]

Pathway: N(7)-methylguanine-tRNA biosynthesis (trna modification) in Microbacterium lushaniae.
